7,8-dihydroneopterin triphosphate biosynthesis in Desulfosporosinus hippei DSM 8344

Class: Cofactor biosynthesis. Proteins placed by automatic annotation (unreviewed entries).

Sub-pathway: 7,8-dihydroneopterin triphosphate from GTP
Step 1 of 1: GTP cyclohydrolase I (EC 3.5.4.16). Genes: folE (SAMN05443529_10718, A0A1G7XKE1)
  GTP + H2O = 7,8-dihydroneopterin 3'-triphosphate + formate + H(+) [RHEA:17473]
